GDP-alpha-D-mannose biosynthesis in Fusarium oligoseptatum

Class: Nucleotide-sugar biosynthesis. Proteins placed by automatic annotation (unreviewed entries).

Sub-pathway: alpha-D-mannose 1-phosphate from D-fructose 6-phosphate
Step 1 of 2: mannose-6-phosphate isomerase (EC 5.3.1.8). Genes: CEP52_011044 (A0A428T563), CEP52_004808 (A0A428U1I6)
  D-mannose 6-phosphate = D-fructose 6-phosphate [RHEA:12356]
Step 2 of 2: phosphomannomutase (EC 5.4.2.8). Genes: CEP52_000627 (A0A428UNB3)
  alpha-D-mannose 1-phosphate = D-mannose 6-phosphate [RHEA:11140]

Sub-pathway: GDP-alpha-D-mannose from alpha-D-mannose 1-phosphate (GTP route)
Step 1 of 1: mannose-1-phosphate guanylyltransferase (EC 2.7.7.13). Genes: CEP52_000580 (A0A428UPA3)
  alpha-D-mannose 1-phosphate + GTP + H(+) = GDP-alpha-D-mannose + diphosphate [RHEA:15229]
